A KEGG organism pathway
Organism: Asticcacaulis excentricus (Prokaryotes > Bacteria > Alphaproteobacteria > Asticcacaulis)
Derived from the reference map by orthology, which does not show that the pathway is active here.

Reactions:
  Dolichyl phosphate D-mannose + [Protein]-L-serine <=> Dolichyl phosphate + G13027 (R07620, EC 2.4.1.109). Catalysed by dolichyl-phosphate-mannose-protein mannosyltransferase: Astex_1591.

This pathway is Other types of O-glycan biosynthesis - Asticcacaulis excentricus.
KEGG pathway aex00514
Class: Metabolism > Glycan biosynthesis and metabolism

O-linked glycosylation is the attachment of monosaccharides to the hydroxyl groups of amino acids, mostly serine and threonine, and is found in eukaryotes, archaea and bacteria. O-glycans exhibit diverse types of modifications where the innermost monosaccharide is N-acetylgalactosamine (map00512), mannose in mammals (map00515), and others (this map) including N-acetylglucosamine, fucose, glucose, galactose, mannose in yeast and arabinose in plants.
